A KEGG organism pathway
Organism: Halostagnicola larsenii (Prokaryotes > Archaea > Methanobacteriota > Halostagnicola)
Derived from the reference map by orthology, which does not show that the pathway is active here.

[Reaction sequence 1]
(1) Oxaloacetate => Phosphoenolpyruvate. ATP + Oxaloacetate <=> ADP + Phosphoenolpyruvate + CO2 (R00341, EC 4.1.1.49). Catalysed by phosphoenolpyruvate carboxykinase (ATP): HALLA_11230.
(2) Phosphoenolpyruvate <=> 2-Phospho-D-glycerate. 2-Phospho-D-glycerate <=> Phosphoenolpyruvate + H2O (R00658, EC 4.2.1.11). Catalysed by enolase 1/2/3: HALLA_13900.
(3) 2-Phospho-D-glycerate <=> 3-Phospho-D-glycerate (R01518, EC 5.4.2.12). Catalysed by 2,3-bisphosphoglycerate-independent phosphoglycerate mutase: HALLA_06870.
(4) 3-Phospho-D-glycerate <=> 3-Phospho-D-glyceroyl phosphate. ATP + 3-Phospho-D-glycerate <=> ADP + 3-Phospho-D-glyceroyl phosphate (R01512, EC 2.7.2.3). Catalysed by phosphoglycerate kinase: HALLA_10880.
(5) 3-Phospho-D-glyceroyl phosphate <=> D-Glyceraldehyde 3-phosphate. D-Glyceraldehyde 3-phosphate + Orthophosphate + NAD+ <=> 3-Phospho-D-glyceroyl phosphate + NADH + H+ (R01061, EC 1.2.1.59). Catalysed by glyceraldehyde-3-phosphate dehydrogenase (NAD(P)+) (phosphorylating): HALLA_06130. Alternatively: D-Glyceraldehyde 3-phosphate + Orthophosphate + NADP+ <=> 3-Phospho-D-glyceroyl phosphate + NADPH + H+ (R01063, EC 1.2.1.59). Catalysed by glyceraldehyde-3-phosphate dehydrogenase (NAD(P)+) (phosphorylating): HALLA_06130.
(6) D-Glyceraldehyde 3-phosphate <=> Glycerone phosphate (R01015, EC 5.3.1.1). Catalysed by triosephosphate isomerase (TIM): HALLA_12635.
(7) Glycerone phosphate + D-Glyceraldehyde 3-phosphate <=> D-Fructose 1,6-bisphosphate. D-Fructose 1,6-bisphosphate <=> Glycerone phosphate + D-Glyceraldehyde 3-phosphate (R01068, EC 4.1.2.13). Catalysed by fructose-bisphosphate aldolase, class I: HALLA_08905, HALLA_13755; fructose-bisphosphate aldolase / 2-amino-3,7-dideoxy-D-threo-hept-6-ulosonate synthase: HALLA_07800.
(8) D-Fructose 1,6-bisphosphate => D-Fructose 6-phosphate. D-Fructose 1,6-bisphosphate + H2O <=> D-Fructose 6-phosphate + Orthophosphate (R00762, EC 3.1.3.11). Catalysed by fructose-1,6-bisphosphatase I: HALLA_08900, HALLA_13715.

[Reaction sequence 2]
(1) Pyruvate + Thiamin diphosphate => 2-(alpha-Hydroxyethyl)thiamine diphosphate. Pyruvate + Thiamin diphosphate <=> 2-(alpha-Hydroxyethyl)thiamine diphosphate + CO2 (R00014, EC 1.2.4.1). Catalysed by pyruvate dehydrogenase E1 component subunit alpha: HALLA_02020, HALLA_02495, HALLA_17380, HALLA_18580, HALLA_19855, HALLA_19940; pyruvate dehydrogenase E1 component subunit beta: HALLA_02025, HALLA_02490, HALLA_18575, HALLA_19850, HALLA_19935.
(2) 2-(alpha-Hydroxyethyl)thiamine diphosphate + Enzyme N6-(lipoyl)lysine <=> [Dihydrolipoyllysine-residue acetyltransferase] S-acetyldihydrolipoyllysine + Thiamin diphosphate (R03270, EC 1.2.4.1). Catalysed by pyruvate dehydrogenase E1 component subunit alpha: HALLA_02020, HALLA_02495, HALLA_17380, HALLA_18580, HALLA_19855, HALLA_19940; pyruvate dehydrogenase E1 component subunit beta: HALLA_02025, HALLA_02490, HALLA_18575, HALLA_19850, HALLA_19935.
(3) [Dihydrolipoyllysine-residue acetyltransferase] S-acetyldihydrolipoyllysine <=> Acetyl-CoA + Enzyme N6-(dihydrolipoyl)lysine. Acetyl-CoA + Enzyme N6-(dihydrolipoyl)lysine <=> CoA + [Dihydrolipoyllysine-residue acetyltransferase] S-acetyldihydrolipoyllysine (R02569, EC 2.3.1.12). Catalysed by pyruvate dehydrogenase E2 component (dihydrolipoyllysine-residue acetyltransferase): HALLA_02035, HALLA_02480, HALLA_18570, HALLA_19840.
* Alternative to steps 1-3: Pyruvate => Acetyl-CoA. Pyruvate + CoA + NAD+ <=> Acetyl-CoA + CO2 + NADH + H+ (R00209, EC 1.2.1.104). Catalysed by pyruvate dehydrogenase E1 component subunit alpha: HALLA_02020, HALLA_02495, HALLA_17380, HALLA_18580, HALLA_19855, HALLA_19940; pyruvate dehydrogenase E1 component subunit beta: HALLA_02025, HALLA_02490, HALLA_18575, HALLA_19850, HALLA_19935; dihydrolipoyl dehydrogenase: HALLA_02030, HALLA_02485, HALLA_18565, HALLA_19845; pyruvate dehydrogenase E2 component (dihydrolipoyllysine-residue acetyltransferase): HALLA_02035, HALLA_02480, HALLA_18570, HALLA_19840. Alternatively: 2 Reduced ferredoxin + Acetyl-CoA + CO2 + 2 H+ <=> 2 Oxidized ferredoxin + Pyruvate + CoA (R01196, EC 1.2.7.1, 1.2.7.11). Catalysed by pyruvate ferredoxin oxidoreductase alpha subunit: HALLA_10420; pyruvate ferredoxin oxidoreductase beta subunit: HALLA_10415; 2-oxoglutarate/2-oxoacid ferredoxin oxidoreductase subunit alpha: HALLA_12705; 2-oxoglutarate/2-oxoacid ferredoxin oxidoreductase subunit beta: HALLA_12700.
(4) Enzyme N6-(dihydrolipoyl)lysine <=> Enzyme N6-(lipoyl)lysine. Enzyme N6-(dihydrolipoyl)lysine + NAD+ <=> Enzyme N6-(lipoyl)lysine + NADH + H+ (R07618, EC 1.8.1.4). Catalysed by dihydrolipoyl dehydrogenase: HALLA_02030, HALLA_02485, HALLA_18565, HALLA_19845.

[Reaction sequence 3 (genes listed for only part of it)]
(1) alpha-D-Glucose => alpha-D-Glucose 6-phosphate. ATP + alpha-D-Glucose <=> ADP + alpha-D-Glucose 6-phosphate (R01786, EC 2.7.1.2). Catalysed by glucokinase: HALLA_17595.
(2) alpha-D-Glucose 6-phosphate <=> D-Fructose 6-phosphate (R13199, EC 5.3.1.9). Catalysed by glucose-6-phosphate isomerase: HALLA_08805.
(3) D-Fructose 6-phosphate => D-Fructose 1,6-bisphosphate. Reaction R00756 or R05805. No gene is listed for this step.
(4) D-Fructose 1,6-bisphosphate <=> Glycerone phosphate + D-Glyceraldehyde 3-phosphate. Reaction R01068 (HALLA_08905, HALLA_13755, HALLA_07800), as in step 7 of reaction sequence 1.
(5) Glycerone phosphate <=> D-Glyceraldehyde 3-phosphate. Reaction R01015 (HALLA_12635), as in step 6 of reaction sequence 1.
(6) D-Glyceraldehyde 3-phosphate <=> 3-Phospho-D-glyceroyl phosphate. Reaction R01061 (HALLA_06130), as in step 5 of reaction sequence 1. Alternatively: Reaction R01063 (HALLA_06130), as in step 5 of reaction sequence 1.
(7) 3-Phospho-D-glyceroyl phosphate <=> 3-Phospho-D-glycerate. Reaction R01512 (HALLA_10880), as in step 4 of reaction sequence 1.
(8) 3-Phospho-D-glycerate <=> 2-Phospho-D-glycerate. Reaction R01518 (HALLA_06870), as in step 3 of reaction sequence 1.
(9) 2-Phospho-D-glycerate <=> Phosphoenolpyruvate. Reaction R00658 (HALLA_13900), as in step 2 of reaction sequence 1.
(10) Phosphoenolpyruvate => Pyruvate. ATP + Pyruvate <=> ADP + Phosphoenolpyruvate (R00200, EC 2.7.1.40). Catalysed by pyruvate kinase: HALLA_07870.

[Further reactions]
* beta-D-Glucose => beta-D-Glucose 6-phosphate. ATP + beta-D-Glucose <=> ADP + beta-D-Glucose 6-phosphate (R01600, EC 2.7.1.2). Catalysed by glucokinase: HALLA_17595.
* alpha-D-Glucose 6-phosphate <=> beta-D-Glucose 6-phosphate (R02739, EC 5.3.1.9). Catalysed by glucose-6-phosphate isomerase: HALLA_08805.
* alpha-D-Glucose 6-phosphate <=> beta-D-Fructose 6-phosphate (R02740, EC 5.3.1.9). Catalysed by glucose-6-phosphate isomerase: HALLA_08805.
* D-Glyceraldehyde 3-phosphate => 3-Phospho-D-glycerate. D-Glyceraldehyde 3-phosphate + NADP+ + H2O <=> 3-Phospho-D-glycerate + NADPH + H+ (R01058, EC 1.2.1.90). Catalysed by glyceraldehyde-3-phosphate dehydrogenase [NAD(P)+]: HALLA_11300.
* D-Glyceraldehyde 3-phosphate => 3-Phospho-D-glycerate. D-Glyceraldehyde 3-phosphate + NAD+ + H2O <=> 3-Phospho-D-glycerate + NADH + H+ (R10860, EC 1.2.1.90). Catalysed by glyceraldehyde-3-phosphate dehydrogenase [NAD(P)+]: HALLA_11300.
* Pyruvate <=> Phosphoenolpyruvate. ATP + Pyruvate + H2O <=> AMP + Phosphoenolpyruvate + Orthophosphate (R00199, EC 2.7.9.2). Catalysed by pyruvate, water dikinase: HALLA_07905.
* Acetyl-CoA => Acetate. ATP + Acetate + CoA <=> ADP + Acetyl-CoA + Orthophosphate (R00229, EC 6.2.1.13). Catalysed by acetate---CoA ligase (ADP-forming) subunit alpha: HALLA_04160; acetate---CoA ligase (ADP-forming) subunit beta: HALLA_04165; acetate---CoA ligase (ADP-forming): HALLA_11035.
* Acetate => Acetyl-CoA. ATP + Acetate + CoA <=> AMP + Diphosphate + Acetyl-CoA (R00235, EC 6.2.1.1). Catalysed by acetyl-CoA synthetase: HALLA_01220, HALLA_01900, HALLA_07540, HALLA_09260, HALLA_09275.
* Acetaldehyde <=> Acetate. Acetaldehyde + NAD+ + H2O <=> Acetate + NADH + H+ (R00710, EC 1.2.1.3). Catalysed by aldehyde dehydrogenase (NAD+): HALLA_01880, HALLA_01910, HALLA_02125, HALLA_02535, HALLA_04185, HALLA_14380, HALLA_16590.
* Ethanol <=> Acetaldehyde. Ethanol + NAD+ <=> Acetaldehyde + NADH + H+ (R00754, EC 1.1.1.1). Catalysed by alcohol dehydrogenase, propanol-preferring: HALLA_14970.
* D-Glucose 1-phosphate <=> alpha-D-Glucose 6-phosphate (R00959, EC 5.4.2.2). Catalysed by phosphomannomutase / phosphoglucomutase: HALLA_04830.

[Compounds on the reference map, across all species]
Pyruvate; Acetyl-CoA; D-Glucose; Acetate; Oxaloacetate; Thiamin diphosphate; Phosphoenolpyruvate; Acetaldehyde; D-Fructose 6-phosphate; D-Glucose 1-phosphate; Glycerone phosphate; D-Glyceraldehyde 3-phosphate; (S)-Lactate; 3-Phospho-D-glycerate; beta-D-Glucose; 3-Phospho-D-glyceroyl phosphate; alpha-D-Glucose; D-Fructose 1,6-bisphosphate; Ethanol; 2-Phospho-D-glycerate; alpha-D-Glucose 6-phosphate; 2,3-Bisphospho-D-glycerate; beta-D-Glucose 6-phosphate; Salicin; 2-(alpha-Hydroxyethyl)thiamine diphosphate; Arbutin; Arbutin 6-phosphate; Salicin 6-phosphate; Enzyme N6-(lipoyl)lysine; Enzyme N6-(dihydrolipoyl)lysine; [Dihydrolipoyllysine-residue acetyltransferase] S-acetyldihydrolipoyllysine

This pathway is Glycolysis / Gluconeogenesis - Halostagnicola larsenii.
KEGG pathway hlr00010
Class: Metabolism > Carbohydrate metabolism

Glycolysis is the process of converting glucose into pyruvate and generating small amounts of ATP (energy) and NADH (reducing power). It is a central pathway that produces important precursor metabolites: six-carbon compounds of glucose-6P and fructose-6P and three-carbon compounds of glycerone-P, glyceraldehyde-3P, glycerate-3P, phosphoenolpyruvate, and pyruvate. Acetyl-CoA, another important precursor metabolite, is produced by oxidative decarboxylation of pyruvate. When the enzyme genes of this pathway are examined in completely sequenced genomes, the reaction steps of three-carbon compounds from glycerone-P to pyruvate form a conserved core module, which is found in almost all organisms and which sometimes contains operon structures in bacterial genomes. Gluconeogenesis is a synthesis pathway of glucose from noncarbohydrate precursors. It is essentially a reversal of glycolysis with minor variations of alternative paths.

[Modules complete in this genome]
* Glycolysis, core module involving three-carbon compounds (M00002)
* Gluconeogenesis, oxaloacetate => fructose-6P (M00003)
* Pyruvate oxidation, pyruvate => acetyl-CoA (M00307)

[Related pathways]
* Citrate cycle (TCA cycle); Pentose phosphate pathway; Starch and sucrose metabolism; Pyruvate metabolism; Propanoate metabolism; Carbon fixation by Calvin cycle
